Folate biosynthesis in Sphingobium japonicum UT26S
Subsystem of EMBL GEMs Sphingobium japonicum UT26S, a genome-scale metabolic model of Sphingobium japonicum UT26S. It holds 3 reactions and 2 genes.
The model file names no subsystems; reactions are grouped by the subsystem or pathway that their identifiers have in BiGG, VMH, KEGG or MetaCyc, so a group may be only a fragment of its pathway.

1. Dihydroneopterin aldolase (DHNPA_1)
   Dihydroneopterin => Glycolaldehyde + 2 Amino 4 hydroxy 6 hydroxymethyl 7 8 dihydropteridine  (cytosol)

2. Dihydropteroate synthase (DHPS)
   4-Aminobenzoate + 2 Amino 4 hydroxy 6 hydroxymethyl 7 8 dihydropteridine => Dihydropteroate + H2O  (cytosol)
   Genes: folP

3. PABB, EC 2.6.1.85
   Chorismate + Ammonium => 4-amino-4-deoxychorismate + H2O  (cytosol)
   Genes: SJA_RS03855